# Amino acid metabolism > biosynthesis > serine family > glycine

Organism: Galdieria sulphuraria
Source: MapMan bin assignment (Mercator4 X4, Ensembl Plants 39)

Amino acid metabolism > biosynthesis > serine family > glycine > serine hydroxymethyltransferase (2):
Gasu_21520 Gasu_25800

Identifier: 4.1.4.3
Parent bin: Amino acid metabolism > biosynthesis > serine family
Child terms with annotated genes: Amino acid metabolism > biosynthesis > serine family > glycine > serine hydroxymethyltransferase (2)
